MapMan bin: Cellular respiration > glycolysis > cytosolic glycolysis > phosphoglycerate kinase
Species: Setaria italica
Database: MapMan bin assignment (PLAZA 5.0)
Identifier: 2.1.1.5
Parent bin: Cellular respiration > glycolysis > cytosolic glycolysis

Genes assigned to this bin (2):
- Seita.1G073400
- Seita.4G267900
